Dioxin degradation - Streptomyces albus
KEGG pathway sals00621
Organism: Streptomyces albus (Prokaryotes > Bacteria > Actinomycetota > Streptomyces)
The steps and any description are KEGG's general ones. This genome's genes are matched to them by orthology.
Class: Metabolism > Xenobiotics biodegradation and metabolism

Reactions
- 2-Hydroxy-2,4-pentadienoate => 4-Hydroxy-2-oxopentanoate. 2-Hydroxy-2,4-pentadienoate + H2O <=> 4-Hydroxy-2-oxopentanoate (R02601, EC 4.2.1.80). Catalysed by 2-keto-4-pentenoate hydratase: SLNWT_6913.
- 4-Hydroxy-2-oxopentanoate => Pyruvate + Acetaldehyde. Acetaldehyde + Pyruvate <=> 4-Hydroxy-2-oxopentanoate (R00750, EC 4.1.3.39). Catalysed by 4-hydroxy 2-oxovalerate aldolase: SLNWT_0147, SLNWT_5105, SLNWT_6915.
- Acetaldehyde => Acetyl-CoA. Acetaldehyde + CoA + NAD+ <=> Acetyl-CoA + NADH + H+ (R00228, EC 1.2.1.10). Catalysed by acetaldehyde dehydrogenase: SLNWT_0148, SLNWT_6914.
- 2-Hydroxymuconate <=> gamma-Oxalocrotonate (R03966, EC 5.3.2.6). Catalysed by 4-oxalocrotonate tautomerase: SLNWT_4692.
